Acetyl-CoA biosynthesis in Corynebacterium anserum

Class: Metabolic intermediate biosynthesis. Proteins placed by automatic annotation (unreviewed entries).

Sub-pathway: acetyl-CoA from acetate
Step 1 of 2: acetate kinase (EC 2.7.2.1). Genes: ackA (GP473_01235, A0A7G7YLY6)
  acetate + ATP = acetyl phosphate + ADP [RHEA:11352]
